A KEGG organism pathway
Organism: Pseudomonas mucidolens (Prokaryotes > Bacteria > other Gammaproteobacteria > Pseudomonas)
Derived from the reference map by orthology, which does not show that the pathway is active here.

Genes
  NCTC8068_02326: Ku protein [K10979]
  ligD_1 (NCTC8068_02325): DNA ligase D [K01971; EC 6.5.1.1]

The pathway described above: Non-homologous end-joining - Pseudomonas mucidolens
KEGG pathway pmud03450
Class: Genetic Information Processing > Replication and repair
